# Lipid metabolism > fatty acid biosynthesis > endoplasmic reticulum-localized fatty acid elongase (FAE) system > fatty acid elongation complex > condensing enzyme activities

Organism: Durio zibethinus
Source: MapMan bin assignment (PLAZA 5.0)

Lipid metabolism > fatty acid biosynthesis > endoplasmic reticulum-localized fatty acid elongase (FAE) system > fatty acid elongation complex > condensing enzyme activities > 3-ketoacyl-CoA synthase (KCS) (32):
Duzib150G1204 Duzib052G1122 Duzib041G0244 Duzib106G0500 Duzib251G0679 Duzib150G1209 Duzib052G0386 Duzib114G0900 Duzib205G1302 Duzib133G1459 Duzib261G0001 Duzib168G1433 Duzib187G1803 Duzib170G0774 Duzib151G0733 Duzib168G0320 Duzib248G0131 Duzib106G0553 Duzib114G0775 Duzib138G0927 Duzib268G1534 Duzib128G0564 Duzib248G0965 Duzib150G0306 Duzib151G1073
Duzib132G0780 Duzib116G0806 Duzib170G0181 Duzib132G0189 Duzib168G0480 Duzib093G2250 Duzib168G0536

Lipid metabolism > fatty acid biosynthesis > endoplasmic reticulum-localized fatty acid elongase (FAE) system > fatty acid elongation complex > condensing enzyme activities > condensing enzyme (ELO) (10):
Duzib041G0450 Duzib052G0983 Duzib093G1211 Duzib116G0934 Duzib132G0193 Duzib132G0887 Duzib147G0448 Duzib192G1022 Duzib248G0902 Duzib264G0150

Identifier: 5.1.6.1.4
Parent bin: Lipid metabolism > fatty acid biosynthesis > endoplasmic reticulum-localized fatty acid elongase (FAE) system > fatty acid elongation complex
Child terms with annotated genes: Lipid metabolism > fatty acid biosynthesis > endoplasmic reticulum-localized fatty acid elongase (FAE) system > fatty acid elongation complex > condensing enzyme activities > 3-ketoacyl-CoA synthase (KCS) (32); Lipid metabolism > fatty acid biosynthesis > endoplasmic reticulum-localized fatty acid elongase (FAE) system > fatty acid elongation complex > condensing enzyme activities > condensing enzyme (ELO) (10)
